A KEGG organism pathway
Organism: Prevotella multiformis (Prokaryotes > Bacteria > Bacteroidota > Prevotella)
Genes are placed on KEGG's reference pathway by orthology. The organism may not use every step.
Only part of this genome's gene assignments is listed here.

## Reaction sequence 1 (genes listed for only part of it)
(1) UDP-N-acetyl-alpha-D-glucosamine => UDP-3-O-(3-hydroxytetradecanoyl)-N-acetylglucosamine. (3R)-3-Hydroxytetradecanoyl-[acyl-carrier protein] + UDP-N-acetyl-alpha-D-glucosamine <=> Acyl-carrier protein + UDP-3-O-(3-hydroxytetradecanoyl)-N-acetylglucosamine (R04567, EC 2.3.1.129). Catalysed by UDP-N-acetylglucosamine acyltransferase: lpxA (J4864_10790).
(2) UDP-3-O-(3-hydroxytetradecanoyl)-N-acetylglucosamine => UDP-3-O-(3-hydroxytetradecanoyl)-D-glucosamine. UDP-3-O-(3-hydroxytetradecanoyl)-N-acetylglucosamine + H2O <=> UDP-3-O-(3-hydroxytetradecanoyl)-D-glucosamine + Acetate (R04587, EC 3.5.1.108). Catalysed by UDP-3-O-[3-hydroxymyristoyl] N-acetylglucosamine deacetylase / 3-hydroxyacyl-[acyl-carrier-protein] dehydratase: J4864_10795.
(3) UDP-3-O-(3-hydroxytetradecanoyl)-D-glucosamine => UDP-2,3-bis(3-hydroxytetradecanoyl)glucosamine. UDP-3-O-(3-hydroxytetradecanoyl)-D-glucosamine + (3R)-3-Hydroxytetradecanoyl-[acyl-carrier protein] <=> UDP-2,3-bis(3-hydroxytetradecanoyl)glucosamine + Acyl-carrier protein (R04550, EC 2.3.1.191). Catalysed by UDP-3-O-[3-hydroxymyristoyl] glucosamine N-acyltransferase: lpxD (J4864_10800).
(4) UDP-2,3-bis(3-hydroxytetradecanoyl)glucosamine => Lipid X. UDP-2,3-bis(3-hydroxytetradecanoyl)glucosamine + H2O <=> UMP + Lipid X (R04549, EC 3.6.1.54). Catalysed by UDP-2,3-diacylglucosamine hydrolase: J4864_05905.
(5) UDP-2,3-bis(3-hydroxytetradecanoyl)glucosamine + Lipid X => Lipid A disaccharide. UDP-2,3-bis(3-hydroxytetradecanoyl)glucosamine + Lipid X <=> UDP + Lipid A disaccharide (R04606, EC 2.4.1.182). Catalysed by lipid-A-disaccharide synthase: lpxB (J4864_09000).
(6) Lipid A disaccharide => 2,3,2'3'-Tetrakis(3-hydroxytetradecanoyl)-D-glucosaminyl-1,6-beta-D-glucosamine 1,4'-bisphosphate. ATP + Lipid A disaccharide <=> ADP + 2,3,2'3'-Tetrakis(3-hydroxytetradecanoyl)-D-glucosaminyl-1,6-beta-D-glucosamine 1,4'-bisphosphate (R04657, EC 2.7.1.130). Catalysed by tetraacyldisaccharide 4'-kinase: lpxK (J4864_01800).
(7) 2,3,2'3'-Tetrakis(3-hydroxytetradecanoyl)-D-glucosaminyl-1,6-beta-D-glucosamine 1,4'-bisphosphate => 3-Deoxy-D-manno-octulosonyl-lipid IV(A). 2,3,2'3'-Tetrakis(3-hydroxytetradecanoyl)-D-glucosaminyl-1,6-beta-D-glucosamine 1,4'-bisphosphate + CMP-3-deoxy-D-manno-octulosonate <=> 3-Deoxy-D-manno-octulosonyl-lipid IV(A) + CMP (R04658, EC 2.4.99.12). Catalysed by 3-deoxy-D-manno-octulosonic-acid transferase: J4864_03990.
(8) 3-Deoxy-D-manno-octulosonyl-lipid IV(A) => KDO2-lipid IVA. 3-Deoxy-D-manno-octulosonyl-lipid IV(A) + CMP-3-deoxy-D-manno-octulosonate <=> KDO2-lipid IVA + CMP (R05074, EC 2.4.99.13). Catalysed by 3-deoxy-D-manno-octulosonic-acid transferase: J4864_03990.
(9) KDO2-lipid IVA => Lauroyl-KDO2-lipid IV(A). Dodecanoyl-[acyl-carrier protein] + KDO2-lipid IVA <=> Lauroyl-KDO2-lipid IV(A) + Acyl-carrier protein (R05146, EC 2.3.1.241). Catalysed by Kdo2-lipid IVA lauroyltransferase/acyltransferase: J4864_05560.
(10) Lauroyl-KDO2-lipid IV(A) => KDO2-lipid A. Reaction R05075.

## Further reactions
* Octadecanoyl-[acyl-carrier protein] + H. pylori KDO2-lipid IVA <=> Stearoyl-KDO2-lipid IVA + Acyl-carrier protein (R12193, EC 2.3.1.-). Catalysed by Kdo2-lipid IVA lauroyltransferase/acyltransferase: J4864_05560.
* 3-Deoxy-D-manno-octulosonyl-lipid IV(A) + CMP-3-deoxy-D-manno-octulosonate <=> Di[3-deoxy-D-manno-octulosonyl]-lipid IV(A) + CMP (R06285, EC 2.4.99.13). Catalysed by 3-deoxy-D-manno-octulosonic-acid transferase: J4864_03990.

The pathway described above: Lipopolysaccharide biosynthesis - Prevotella multiformis
KEGG pathway pmuf00540
Class: Metabolism > Glycan biosynthesis and metabolism

Lipopolysaccharide (LPS) is the major component of the outer membrane of Gram-negative bacteria consisting of three domains: a hydrophobic anchor called lipid A, a non-repeating core oligosaccharide (OS) and a repetitive glycan polymer called O-antigen or O-polysaccharide (O-PS). The enzymes for the biosynthesis of lipid A are well conserved among Gram-negative bacterial species. The core OS connecting lipid A with O-antigen is divided into inner and outer parts. Five core types, K-12 and R1-R4, are identified in Escherichia coli, with the common inner part composed of Kdo (ketodeoxyoctulosonic acid) and Hep (heptose) residues and the outer part made of various sugar residues. O-antigen is the most variable part used for serotyping of pathogenic Escherichia coli, where about 170 types are known. All three domains are involved in toxicity, pathogenicity, antimicrobial resistance and other activities.
